# Carbapenem biosynthesis - Subtercola sp. PAMC28395
KEGG pathway subt00332
Organism: Subtercola sp. PAMC28395 (Prokaryotes > Bacteria > Actinomycetota > Subtercola)
The steps and any description are KEGG's general ones. This genome's genes are matched to them by orthology.
Class: Metabolism > Biosynthesis of other secondary metabolites

[Reactions]
  L-Glutamate => L-Glutamyl 5-phosphate. ATP + L-Glutamate <=> ADP + L-Glutamyl 5-phosphate (R00239, EC 2.7.2.11). Catalysed by glutamate 5-kinase: proB (KPL76_09145).
  L-Glutamyl 5-phosphate => L-Glutamate 5-semialdehyde. L-Glutamate 5-semialdehyde + Orthophosphate + NADP+ <=> L-Glutamyl 5-phosphate + NADPH + H+ (R03313, EC 1.2.1.41). Catalysed by glutamate-5-semialdehyde dehydrogenase: KPL76_09150.
